D-allose degradation in Acetanaerobacterium elongatum

Class: Carbohydrate degradation. Proteins placed by automatic annotation (unreviewed entries).

Member. Genes: SAMN05192585_1587 (A0A1H0GZN2)
  D-allulose 6-phosphate = keto-D-fructose 6-phosphate [RHEA:28426]
